Pentose phosphate pathway in Gymnorhina tibicen

Class: Carbohydrate degradation. Proteins placed by automatic annotation (unreviewed entries).

Sub-pathway: D-glyceraldehyde 3-phosphate and beta-D-fructose 6-phosphate from D-ribose 5-phosphate and D-xylulose 5-phosphate (non-oxidative stage)
Step 2 of 3: transaldolase (EC 2.2.1.2). Genes: Taldo1 (GYMTIB_R07241, A0A7L1BCS2)
  D-sedoheptulose 7-phosphate + D-glyceraldehyde 3-phosphate = D-erythrose 4-phosphate + beta-D-fructose 6-phosphate [RHEA:17053]

Sub-pathway: D-ribulose 5-phosphate from D-glucose 6-phosphate (oxidative stage)
Step 2 of 3: 6-phosphogluconolactonase (EC 3.1.1.31); glucose-6-phosphate dehydrogenase (NADP(+)) (EC 1.1.1.49); glucose-6-phosphate dehydrogenase [NAD(P)(+)] (EC 1.1.1.363); glucose 1-dehydrogenase [NAD(P)(+)] (EC 1.1.1.47). Genes: H6pd (GYMTIB_R09274, A0A7L1AEZ6)
  6-phospho-D-glucono-1,5-lactone + H2O = 6-phospho-D-gluconate + H(+) [RHEA:12556]
  D-glucose 6-phosphate + NADP(+) = 6-phospho-D-glucono-1,5-lactone + NADPH + H(+) [RHEA:15841]
  D-glucose 6-phosphate + NAD(+) = 6-phospho-D-glucono-1,5-lactone + NADH + H(+) [RHEA:38215]
  D-galactose 6-phosphate + NADP(+) = 6-phospho-D-galactono-1,5-lactone + NADPH + H(+) [RHEA:62072]
  D-glucose 6-sulfate + NADP(+) = 6-sulfo-D-glucono-1,5-lactone + NADPH + H(+) [RHEA:62080]
  D-glucosamine 6-phosphate + NADP(+) = 2-amino-2-deoxy-6-phospho-D-glucono-1,5-lactone + NADPH + 2 H(+) [RHEA:62088]
  D-glucose + NAD(+) = D-glucono-1,5-lactone + NADH + H(+) [RHEA:14293]
  2-deoxy-D-glucose 6-phosphate + NADP(+) = 2-deoxy-6-phospho-D-glucono-1,5-lactone + NADPH + H(+) [RHEA:62068]
  2-deoxy-D-glucose 6-phosphate + NAD(+) = 2-deoxy-6-phospho-D-glucono-1,5-lactone + NADH + H(+) [RHEA:62064]
  D-galactose 6-phosphate + NAD(+) = 6-phospho-D-galactono-1,5-lactone + NADH + H(+) [RHEA:62076]
  D-glucose + NADP(+) = D-glucono-1,5-lactone + NADPH + H(+) [RHEA:14405]
Step 3 of 3: phosphogluconate dehydrogenase (NADP(+)-dependent, decarboxylating) (EC 1.1.1.44). Genes: Pgd (GYMTIB_R09279, A0A7L1AGY0)
  6-phospho-D-gluconate + NADP(+) = D-ribulose 5-phosphate + CO2 + NADPH [RHEA:10116]

Not placed at a step:
Other members. Genes: Rpia (GYMTIB_R10319, A0A7L1AFJ1)
